Regulation of beta-cell development

Organism: Xenopus tropicalis
Source: Reactome R-XTR-186712; GO: endocrine pancreas development (GO:0031018)

Inferred computationally, by protein orthology, from the curated human pathway; names of forms and residue numbers follow that pathway's proteins.

References, PMID: 18094957, 11575290, 12591178, 15298336

Part of: Developmental Biology
Sub-pathways:
- Regulation of gene expression in beta cells

Genes (sub-pathways included) (1): foxo1